Glycine biosynthesis in Hyphomicrobium sulfonivorans

Class: Amino-acid biosynthesis. Proteins placed by automatic annotation (unreviewed entries).

Sub-pathway: glycine from L-serine
Step 1 of 1: glycine hydroxymethyltransferase (EC 2.1.2.1). Genes: glyA (APY04_0007, A0A109BQE1)
  (6R)-5,10-methylene-5,6,7,8-tetrahydrofolate + glycine + H2O = (6S)-5,6,7,8-tetrahydrofolate + L-serine [RHEA:15481]
